# Mismatch repair - Boudabousia tangfeifanii
KEGG pathway avu03430
Organism: Boudabousia tangfeifanii (Prokaryotes > Bacteria > Actinomycetota > Boudabousia)
Genes are placed on KEGG's reference pathway by orthology. The organism may not use every step.
Class: Genetic Information Processing > Replication and repair

DNA mismatch repair (MMR) is a highly conserved biological pathway that plays a key role in maintaining genomic stability. MMR corrects DNA mismatches generated during DNA replication, thereby preventing mutations from becoming permanent in dividing cells. MMR also suppresses homologous recombination and was recently shown to play a role in DNA damage signaling. Defects in MMR are associated with genome-wide instability, predisposition to certain types of cancer including HNPCC, resistance to certain chemotherapeutic agents, and abnormalities in meiosis and sterility in mammalian systems. The Escherichia coli MMR pathway has been extensively studied and is well characterized. In E. coli, the mismatch-activated MutS-MutL-ATP complex licenses MutH to incise the nearest unmethylated GATC sequence. UvrD and an exonuclease generate a gap. This gap is filled by pol III and DNA ligase. The GATC sites are then methylated by Dam. Several human MMR proteins have been identified based on their homology to E. coli MMR proteins. These include human homologs of MutS and MutL. Although E. coli MutS and MutL proteins are homodimers, human MutS and MutL homologs are heterodimers. The role of hemimethylated dGATC sites as a signal for strand discrimination is not conserved from E. coli to human. Human MMR is presumed to be nick-directed in vivo, and is thought to discriminate daughter and template strands using a strand-specific nick.

## Genes
  BK816_02595: hypothetical protein [K03657; EC 5.6.2.4]
  BK816_02765: hypothetical protein [K03657; EC 5.6.2.4]
  BK816_06715: hypothetical protein [K03657; EC 5.6.2.4]
  BK816_06290: exodeoxyribonuclease VII large subunit [K03601; EC 3.1.11.6]
  BK816_06295: exodeoxyribonuclease VII small subunit [K03602; EC 3.1.11.6]
  BK816_03045: hypothetical protein [K03111]
  BK816_08905: single-stranded DNA-binding protein [K03111]
  BK816_05615: DNA polymerase III subunit alpha [K02337; EC 2.7.7.7]
  BK816_00010: DNA polymerase III subunit beta [K02338; EC 2.7.7.7]
  BK816_06175: DNA polymerase III subunit delta [K02340; EC 2.7.7.7]
  BK816_08135: hypothetical protein [K02341; EC 2.7.7.7]
  BK816_01630: DNA polymerase III subunit epsilon [K02342; EC 2.7.7.7]
  BK816_02490: hypothetical protein [K02342; EC 2.7.7.7]
  BK816_02885: hypothetical protein [K01972; EC 6.5.1.2]
